Butanoate metabolism in unclassified Oscillospiraceae (metagenomic species pangenome msp_1626)
Subsystem of Gut microbiome atlas model msp_1626, a genome-scale metabolic model of unclassified Oscillospiraceae (metagenomic species pangenome msp_1626). It holds 7 reactions.
The model file names no subsystems; reactions are grouped by the subsystem or pathway that their identifiers have in BiGG, VMH, KEGG or MetaCyc, so a group may be only a fragment of its pathway.

1. Butanoyl-CoA:orthophosphate butanoyltransferase (rxn00871), EC 2.3.1.19
   Phosphate + H+ + Butyryl-CoA <-> CoA + Butanoylphosphate  (cytosol)

2. ATP:butyrate 1-phosphotransferase (rxn01236), EC 2.7.2.7
   ADP + Butanoylphosphate -> ATP + H+ + Butyrate  (cytosol)

3. 4-Hydroxybutanoate:NAD+ oxidoreductase (rxn01201), EC 1.1.1.61
   NADH + H+ + 4-Oxobutanoate -> NAD + 4-Hydroxybutanoate  (cytosol)

4. acetyl-CoA: 4-hydroxybutanoate CoA transferase (rxn03641), EC 2.8.3.-
   Acetyl-CoA + 4-Hydroxybutanoate <-> Acetate + 4-Hydroxybutyryl-CoA  (cytosol)

5. 4-hydroxybutyryl-CoA dehydratase (rxn03642), EC 4.2.1.120
   4-Hydroxybutyryl-CoA <-> H2O + 3-Butenoyl-CoA  (cytosol)

6. Vinylacetyl-CoA delta3-delta2-isomerase (rxn02171), EC 5.3.3.3
   3-Butenoyl-CoA <-> Crotonyl-CoA  (cytosol)

7. Acetoin:NAD+ oxidoreductase (rxn01685), EC 1.1.1.5, 1.1.1.4
   NADH + H+ + DTYL -> NAD + ACTN  (cytosol)